[NiFe] hydrogenase maturation in Siccibacter turicensis

Class: Protein modification. Proteins placed by automatic annotation (unreviewed entries).

Member. Genes: hypF (C7G83_16000, A0A2P8VG48)
  C-terminal L-cysteinyl-[HypE protein] + carbamoyl phosphate + ATP + H2O = C-terminal S-carboxamide-L-cysteinyl-[HypE protein] + AMP + phosphate + diphosphate + H(+) [RHEA:55636]
Other members. Genes: hypC (C7G83_15930, A0A2P8VG31)
